D-ribose degradation in Streptomyces alkaliphilus

Class: Carbohydrate metabolism. Proteins placed by automatic annotation (unreviewed entries).

Sub-pathway: D-ribose 5-phosphate from beta-D-ribopyranose
Step 2 of 2: ribokinase (EC 2.7.1.15). Genes: rbsK (FNQ90_15005, A0A7W3TEI9)
  D-ribose + ATP = D-ribose 5-phosphate + ADP + H(+) [RHEA:13697]
